Fatty acid biosynthesis in Metarhizium brunneum

Class: Lipid metabolism. Proteins placed by automatic annotation (unreviewed entries).

Member: very-long-chain (3R)-3-hydroxyacyl-CoA dehydratase (EC 4.2.1.134). Genes: G6M90_00g014550 (A0A7D5UT52)
  a very-long-chain (3R)-3-hydroxyacyl-CoA = a very-long-chain (2E)-enoyl-CoA + H2O [RHEA:45812]
Member: very-long-chain 3-oxoacyl-CoA reductase (EC 1.1.1.330). Genes: MKAR (G6M90_00g046430, A0A7D5YZM1)
  a very-long-chain (3R)-3-hydroxyacyl-CoA + NADP(+) = a very-long-chain 3-oxoacyl-CoA + NADPH + H(+) [RHEA:48680]
